# Cell wall organisation > sporopollenin > exine wall formation

Organism: Olea europaea
Source: MapMan bin assignment (PLAZA 5.0)

Cell wall organisation > sporopollenin > exine wall formation > exine patterning factor (DEX1) (2):
- Oeu004614.2
- Oeu044363.1

Cell wall organisation > sporopollenin > exine wall formation > exine patterning factor (NEF1) (1):
Oeu011729.2

Cell wall organisation > sporopollenin > exine wall formation > primexine deposition factor (NPU) (2):
Oeu026955.4, Oeu060435.2

Identifier: 21.8.3
Parent bin: Cell wall organisation > sporopollenin
Child terms with annotated genes: Cell wall organisation > sporopollenin > exine wall formation > exine patterning factor (DEX1) (2); Cell wall organisation > sporopollenin > exine wall formation > exine patterning factor (NEF1) (1); Cell wall organisation > sporopollenin > exine wall formation > primexine deposition factor (NPU) (2)
